Pathway: Novobiocin biosynthesis - Cronobacter universalis
KEGG pathway cui00401
Organism: Cronobacter universalis (Prokaryotes > Bacteria > Enterobacteria > Cronobacter)
Derived from the reference map by orthology, which does not show that the pathway is active here.
Class: Metabolism > Biosynthesis of other secondary metabolites

[Reactions]
L-Tyrosine <=> 3-(4-Hydroxyphenyl)pyruvate. L-Tyrosine + 2-Oxoglutarate <=> 3-(4-Hydroxyphenyl)pyruvate + L-Glutamate (R00734, EC 2.6.1.1, 2.6.1.57, 2.6.1.9). Catalysed by aspartate aminotransferase: AFK65_07095; histidinol-phosphate aminotransferase: AFK65_12785; aromatic-amino-acid transaminase: AFK65_17565.
Prephenate => 3-(4-Hydroxyphenyl)pyruvate. Prephenate + NAD+ <=> 3-(4-Hydroxyphenyl)pyruvate + CO2 + NADH + H+ (R01728, EC 1.3.1.12). Catalysed by chorismate mutase / prephenate dehydrogenase: tyrA (AFK65_15025).

[Compounds on the reference map, across all species]
L-Tyrosine; L-Proline; Prephenate; 3-(4-Hydroxyphenyl)pyruvate; Coumermycin A1; Novobiocin; Clorobiocin; 3-Dimethylallyl-4-hydroxyphenylpyruvate; 3-Dimethylallyl-4-hydroxymandelic acid; 3-Dimethylallyl-4-hydroxybenzoate; 3-Dimethylallyl-4-hydroxybenzaldehyde; 3-Dimethylallyl-beta-hydroxy-L-tyrosyl-[pcp]; L-Tyrosyl-[pcp]; beta-Hydroxy-L-tyrosyl-[pcp]; beta-Keto-L-tyrosyl-[pcp]; 2-Hydroxy-beta-keto-L-tyrosyl-[pcp]; 3-Amino-4,7-dihydroxycoumarin; 3-Amino-4,7-dihydroxy-8-chlorocoumarin; L-Prolyl-[pcp]; Chlorobiocic acid; Novclobiocin 105; Novclobiocin 104; Novobiocic acid; Demethyldecarbamoylnovobiocin; Decarbamoylnovobiocin; 3-Methylpyrrole-2,4-dicarboxylic acid; Coumermic acid; Coumermycin D; dTDP-5-dimethyl-L-lyxose; Pyrrole-2-carbonyl-[pcp]; 8-Demethylnovobiocic acid; 5-[[(4,7-Dihydroxy-2-oxo-2H-1-benzopyran-3-yl)amino]carbonyl]-4-methyl-1H-pyrrole-3-carboxylate

[Related pathways]
Arginine and proline metabolism; Phenylalanine, tyrosine and tryptophan biosynthesis; Polyketide sugar unit biosynthesis
